Sphingolipid metabolism in unclassified Flavonifractor (metagenomic species pangenome msp_1519)
Subsystem of Gut microbiome atlas model msp_1519, a genome-scale metabolic model of unclassified Flavonifractor (metagenomic species pangenome msp_1519). It holds 5 reactions.
The model file names no subsystems; reactions are grouped by the subsystem or pathway that their identifiers have in BiGG, VMH, KEGG or MetaCyc, so a group may be only a fragment of its pathway.

- H2O + LacCer -> beta D-Galactose + Glucocerebroside in the cytosol. beta-D-Galactosyl-1,4-beta-D-glucosylceramide galactohydrolase (EC 3.2.1.23), no gene assigned.
- H2O + Glucocerebroside -> D-Glucose + Ceramide in the cytosol. D-Glucosyl-N-acylsphingosine glucohydrolase (EC 3.2.1.45), no gene assigned.
- H2O + GM4 -> Neu5Ac + Cerebroside in the cytosol. Acylneuraminyl hydrolase (EC 3.2.1.18), no gene assigned.
- H2O + LacCer -> Galactose + Glucocerebroside in the cytosol. beta-D-Galactosyl-1,4-beta-D-glucosylceramide galactohydrolase (EC 3.2.1.23), no gene assigned.
- H2O + Digalactosylceramide -> Galactose + Cerebroside in the cytosol. Digalactosylceramide galactohydrolase (EC 3.2.1.22), no gene assigned.